A KEGG organism pathway
Organism: Plantibacter flavus (Prokaryotes > Bacteria > Actinomycetota > Plantibacter)
Derived from the reference map by orthology, which does not show that the pathway is active here.
Only part of this genome's gene assignments is listed here.

Reactions:
* cis-beta-D-Glucosyl-2-hydroxycinnamate => cis-2-Hydroxycinnamate. cis-beta-D-Glucosyl-2-hydroxycinnamate + H2O <=> cis-2-Hydroxycinnamate + D-Glucose (R04998, EC 3.2.1.21). Catalysed by beta-glucosidase: BWO91_03075; beta-glucosidase: BWO91_03460.

This pathway is Biosynthesis of various plant secondary metabolites - Plantibacter flavus.
KEGG pathway pflu00999
Class: Metabolism > Biosynthesis of other secondary metabolites
